Valine, leucine and isoleucine biosynthesis - Tepidanaerobacter acetatoxydans Re1
KEGG pathway tae00290
Organism: Tepidanaerobacter acetatoxydans Re1 (Prokaryotes > Bacteria > Clostridia > Tepidanaerobacter)
The steps and any description are KEGG's general ones. This genome's genes are matched to them by orthology.
Class: Metabolism > Amino acid metabolism

[Valine/isoleucine biosynthesis, pyruvate => valine / 2-oxobutanoate => isoleucine (module M00019, complete in this genome)]
1) Pyruvate => (S)-2-Acetolactate. (S)-2-Acetolactate + CO2 <=> 2 Pyruvate (R00226, EC 2.2.1.6). Catalysed by acetolactate synthase I/II/III large subunit: ilvB (TepiRe1_2083), ilvB (TepiRe1_2090); acetolactate synthase I/III small subunit: ilvH (TepiRe1_2089), ilvH (TepiRe1_2717).
2) (S)-2-Acetolactate <=> 3-Hydroxy-3-methyl-2-oxobutanoic acid (R05071, EC 1.1.1.86). Catalysed by ketol-acid reductoisomerase: ilvC (TepiRe1_2088).
3) 3-Hydroxy-3-methyl-2-oxobutanoic acid <=> (R)-2,3-Dihydroxy-3-methylbutanoate. (R)-2,3-Dihydroxy-3-methylbutanoate + NADP+ <=> 3-Hydroxy-3-methyl-2-oxobutanoic acid + NADPH + H+ (R04440, EC 1.1.1.86). Catalysed by ketol-acid reductoisomerase: ilvC.
  Alternative to steps 2-3: (S)-2-Acetolactate => (R)-2,3-Dihydroxy-3-methylbutanoate. (R)-2,3-Dihydroxy-3-methylbutanoate + NADP+ <=> (S)-2-Acetolactate + NADPH + H+ (R04439, EC 1.1.1.86). Catalysed by ketol-acid reductoisomerase: ilvC.
4) (R)-2,3-Dihydroxy-3-methylbutanoate => 3-Methyl-2-oxobutanoic acid. (R)-2,3-Dihydroxy-3-methylbutanoate <=> 3-Methyl-2-oxobutanoic acid + H2O (R04441, EC 4.2.1.9). Catalysed by dihydroxy-acid dehydratase: ilvD (TepiRe1_2101), ilvD (TepiRe1_2716).
5) 3-Methyl-2-oxobutanoic acid => L-Valine. L-Valine + 2-Oxoglutarate <=> 3-Methyl-2-oxobutanoic acid + L-Glutamate (R01214, EC 2.6.1.42). Catalysed by branched-chain amino acid aminotransferase: ilvE (TepiRe1_2082).
6) New starting compound: 2-Oxobutanoate => (S)-2-Aceto-2-hydroxybutanoate. Pyruvate + 2-Oxobutanoate <=> (S)-2-Aceto-2-hydroxybutanoate + CO2 (R08648, EC 2.2.1.6). Catalysed by acetolactate synthase I/II/III large subunit: ilvB; acetolactate synthase I/III small subunit: ilvH.
7) (S)-2-Aceto-2-hydroxybutanoate <=> (R)-3-Hydroxy-3-methyl-2-oxopentanoate (R05069, EC 1.1.1.86). Catalysed by ketol-acid reductoisomerase: ilvC.
8) (R)-3-Hydroxy-3-methyl-2-oxopentanoate <=> (R)-2,3-Dihydroxy-3-methylpentanoate. (R)-2,3-Dihydroxy-3-methylpentanoate + NADP+ <=> (R)-3-Hydroxy-3-methyl-2-oxopentanoate + NADPH + H+ (R05068, EC 1.1.1.86). Catalysed by ketol-acid reductoisomerase: ilvC.
9) (R)-2,3-Dihydroxy-3-methylpentanoate => (S)-3-Methyl-2-oxopentanoic acid. (R)-2,3-Dihydroxy-3-methylpentanoate <=> (S)-3-Methyl-2-oxopentanoic acid + H2O (R05070, EC 4.2.1.9). Catalysed by dihydroxy-acid dehydratase: ilvD.
10) (S)-3-Methyl-2-oxopentanoic acid => L-Isoleucine. L-Isoleucine + 2-Oxoglutarate <=> (S)-3-Methyl-2-oxopentanoic acid + L-Glutamate (R02199, EC 2.6.1.42). Catalysed by branched-chain amino acid aminotransferase: ilvE.

[Leucine biosynthesis, 2-oxoisovalerate => 2-oxoisocaproate (module M00432, complete in this genome)]
1) 3-Methyl-2-oxobutanoic acid + Acetyl-CoA => alpha-Isopropylmalate. alpha-Isopropylmalate + CoA <=> Acetyl-CoA + 3-Methyl-2-oxobutanoic acid + H2O (R01213, EC 2.3.3.13). Catalysed by 2-isopropylmalate synthase: leuA (TepiRe1_2087).
2) alpha-Isopropylmalate <=> (2R,3S)-3-Isopropylmalate. alpha-Isopropylmalate <=> 2-Isopropylmaleate + H2O (R03968, EC 4.2.1.33). Catalysed by 3-isopropylmalate/(R)-2-methylmalate dehydratase large subunit: leuC (TepiRe1_0444), leuC (TepiRe1_2086), leuC (TepiRe1_2463); 3-isopropylmalate/(R)-2-methylmalate dehydratase small subunit: leuD (TepiRe1_0445), leuD (TepiRe1_2085), leuD (TepiRe1_2462). Then: (2R,3S)-3-Isopropylmalate <=> 2-Isopropylmaleate + H2O (R04001, EC 4.2.1.33). Catalysed by 3-isopropylmalate/(R)-2-methylmalate dehydratase large subunit: leuC; 3-isopropylmalate/(R)-2-methylmalate dehydratase small subunit: leuD.
3) (2R,3S)-3-Isopropylmalate => 4-Methyl-2-oxopentanoate. (2R,3S)-3-Isopropylmalate + NAD+ <=> (2S)-2-Isopropyl-3-oxosuccinate + NADH + H+ (R04426, EC 1.1.1.85). Catalysed by 3-isopropylmalate dehydrogenase: leuB (TepiRe1_2084). Then: 4-Methyl-2-oxopentanoate + CO2 <=> (2S)-2-Isopropyl-3-oxosuccinate (R01652). Non-enzymatic.

[Isoleucine biosynthesis, pyruvate => 2-oxobutanoate (module M00535, partly present)]
1) Pyruvate => (R)-2-Methylmalate. Reaction R07399. No gene is listed for this step.
2) (R)-2-Methylmalate => 2-Methylmaleate. (R)-2-Methylmalate <=> 2-Methylmaleate + H2O (R03896, EC 4.2.1.35). Catalysed by 3-isopropylmalate/(R)-2-methylmalate dehydratase large subunit: leuC; 3-isopropylmalate/(R)-2-methylmalate dehydratase small subunit: leuD.
3) 2-Methylmaleate => D-erythro-3-Methylmalate. 2-Methylmaleate + H2O <=> D-erythro-3-Methylmalate (R03898, EC 4.2.1.35). Catalysed by 3-isopropylmalate/(R)-2-methylmalate dehydratase large subunit: leuC; 3-isopropylmalate/(R)-2-methylmalate dehydratase small subunit: leuD.
4) D-erythro-3-Methylmalate => 2-Oxobutanoate. 2-Oxobutanoate + CO2 + NADH + H+ <=> D-erythro-3-Methylmalate + NAD+ (R00994, EC 1.1.1.85). Catalysed by 3-isopropylmalate dehydrogenase: leuB.

[Further reactions]
  L-Threonine => 2-Oxobutanoate. L-Threonine <=> 2-Oxobutanoate + Ammonia (R00996, EC 4.3.1.19). Catalysed by threonine dehydratase: TepiRe1_0175.
  L-Leucine <=> 4-Methyl-2-oxopentanoate. L-Leucine + 2-Oxoglutarate <=> 4-Methyl-2-oxopentanoate + L-Glutamate (R01090, EC 2.6.1.42). Catalysed by branched-chain amino acid aminotransferase: ilvE.

[Compounds on the reference map, across all species]
Pyruvate; Acetyl-CoA; 2-Oxobutanoate; L-Leucine; 3-Methyl-2-oxobutanoic acid; L-Valine; L-Threonine; 4-Methyl-2-oxopentanoate; L-Isoleucine; (S)-3-Methyl-2-oxopentanoic acid; 2-Methylmaleate; alpha-Isopropylmalate; (R)-2-Methylmalate; 2-Isopropylmaleate; 3-Hydroxy-3-methyl-2-oxobutanoic acid; (2S)-2-Isopropyl-3-oxosuccinate; (R)-2,3-Dihydroxy-3-methylbutanoate; (2R,3S)-3-Isopropylmalate; (S)-2-Aceto-2-hydroxybutanoate; (R)-2,3-Dihydroxy-3-methylpentanoate; (S)-2-Acetolactate; D-erythro-3-Methylmalate; (R)-3-Hydroxy-3-methyl-2-oxopentanoate

[Modules complete in this genome]
  Valine/isoleucine biosynthesis, pyruvate => valine / 2-oxobutanoate => isoleucine (M00019)
  Isoleucine biosynthesis, threonine => 2-oxobutanoate => isoleucine (M00570)
  Leucine biosynthesis, 2-oxoisovalerate => 2-oxoisocaproate (M00432)

[Related pathways]
  Glycine, serine and threonine metabolism; Valine, leucine and isoleucine degradation; Pyruvate metabolism
